Riboflavin biosynthesis in Alteraurantiacibacter aquimixticola

Class: Cofactor biosynthesis. Proteins placed by automatic annotation (unreviewed entries).

Sub-pathway: 2-hydroxy-3-oxobutyl phosphate from D-ribulose 5-phosphate
Step 1 of 1: 3,4-dihydroxy-2-butanone-4-phosphate synthase (EC 4.1.99.12). Genes: ribB (E5222_06890, A0A4T3EZ47)
  D-ribulose 5-phosphate = (2S)-2-hydroxy-3-oxobutyl phosphate + formate + H(+) [RHEA:18457]

Sub-pathway: 5-amino-6-(D-ribitylamino)uracil from GTP
Step 1 of 4: GTP cyclohydrolase II (EC 3.5.4.25). Genes: ribA (E5222_14440, A0A4T3EZF6)
  GTP + 4 H2O = 2,5-diamino-6-hydroxy-4-(5-phosphoribosylamino)-pyrimidine + formate + 2 phosphate + 3 H(+) [RHEA:23704]
Step 2 of 4: diaminohydroxyphosphoribosylaminopyrimidine deaminase (EC 3.5.4.26); 5-amino-6-(5-phosphoribosylamino)uracil reductase (EC 1.1.1.193). Genes: ribD (E5222_12545, A0A4T3EYC1)
  2,5-diamino-6-hydroxy-4-(5-phosphoribosylamino)-pyrimidine + H2O + H(+) = 5-amino-6-(5-phospho-D-ribosylamino)uracil + NH4(+) [RHEA:21868]
  5-amino-6-(5-phospho-D-ribitylamino)uracil + NADP(+) = 5-amino-6-(5-phospho-D-ribosylamino)uracil + NADPH + H(+) [RHEA:17845]

Sub-pathway: riboflavin from 2-hydroxy-3-oxobutyl phosphate and 5-amino-6-(D-ribitylamino)uracil
Step 1 of 2: 6,7-dimethyl-8-ribityllumazine synthase (EC 2.5.1.78). Genes: ribH (E5222_06880, A0A4T3F1V4)
  (2S)-2-hydroxy-3-oxobutyl phosphate + 5-amino-6-(D-ribitylamino)uracil = 6,7-dimethyl-8-(1-D-ribityl)lumazine + phosphate + 2 H2O + H(+) [RHEA:26152]
